Acetyl-CoA biosynthesis in Nocardioides antri

Class: Metabolic intermediate biosynthesis. Proteins placed by automatic annotation (unreviewed entries).

Sub-pathway: acetyl-CoA from acetate
Step 1 of 2: acetate kinase (EC 2.7.2.1). Genes: ackA (F0U47_13000, A0A5B1M4E8)
  acetate + ATP = acetyl phosphate + ADP [RHEA:11352]
